Alanine, aspartate and glutamate metabolism - Gordonia rubripertincta
KEGG pathway gru00250
Organism: Gordonia rubripertincta (Prokaryotes > Bacteria > Actinomycetota > Gordonia)
The steps and any description are KEGG's general ones. This genome's genes are matched to them by orthology.
Class: Metabolism > Amino acid metabolism

GABA (gamma-Aminobutyrate) shunt (module M00027, complete in this genome)
1. L-Glutamate => 4-Aminobutanoate. L-Glutamate <=> 4-Aminobutanoate + CO2 (R00261, EC 4.1.1.15). Catalysed by glutamate decarboxylase: gadB (GCWB2_01500).
2. 4-Aminobutanoate <=> Succinate semialdehyde. 4-Aminobutanoate + 2-Oxoglutarate <=> Succinate semialdehyde + L-Glutamate (R01648, EC 2.6.1.19). Catalysed by 4-aminobutyrate aminotransferase: davT (GCWB2_20400).
3. Succinate semialdehyde => Succinate. Succinate semialdehyde + NAD+ + H2O <=> Succinate + NADH + H+ (R00713, EC 1.2.1.16). Catalysed by succinate-semialdehyde dehydrogenase / glutarate-semialdehyde dehydrogenase: gabD1 (GCWB2_00605), gabD3 (GCWB2_04945), gabD4 (GCWB2_11030), gabD6 (GCWB2_20410). Alternatively: Succinate semialdehyde + NADP+ + H2O <=> Succinate + NADPH + H+ (R00714, EC 1.2.1.16, 1.2.1.79). Catalysed by succinate-semialdehyde dehydrogenase / glutarate-semialdehyde dehydrogenase: gabD1, gabD3, gabD4, gabD6.

Further reactions
- L-Glutamate <=> Ammonia + 2-Oxoglutarate. L-Glutamate + NAD+ + H2O <=> 2-Oxoglutarate + Ammonia + NADH + H+ (R00243, EC 1.4.1.2). Catalysed by glutamate dehydrogenase: gdh (GCWB2_15245).
- L-Glutamate <=> Ammonia + 2-Oxoglutarate. L-Glutamate + NADP+ + H2O <=> 2-Oxoglutarate + Ammonia + NADPH + H+ (R00248, EC 1.4.1.13, 1.4.1.4). Catalysed by glutamate dehydrogenase (NADP+): gdhA (GCWB2_11000); glutamate synthase (NADPH) large chain: gltB3 (GCWB2_09870), gltB1 (GCWB2_00570); glutamate synthase (NADPH) small chain: gltB4 (GCWB2_09875), gltB2 (GCWB2_00575).
- L-Glutamine + 2-Oxoglutarate => L-Glutamate. 2 L-Glutamate + NADP+ <=> L-Glutamine + 2-Oxoglutarate + NADPH + H+ (R00114, EC 1.4.1.13). Catalysed by glutamate synthase (NADPH) large chain: gltB3, gltB1; glutamate synthase (NADPH) small chain: gltB4, gltB2.
- L-Glutamate => L-Glutamine. ATP + L-Glutamate + Ammonia <=> ADP + Orthophosphate + L-Glutamine (R00253, EC 6.3.1.2). Catalysed by glutamine synthetase: glnA5 (GCWB2_22990), glnT (GCWB2_23590), glnA1 (GCWB2_06660), glnA2 (GCWB2_15965), glnA3 (GCWB2_15995), glnA4 (GCWB2_16695).
- L-Glutamine => Ammonia + L-Glutamate. L-Glutamine + H2O <=> L-Glutamate + Ammonia (R00256, EC 3.5.1.2, 6.3.5.5). Catalysed by glutaminase: glsA1 (GCWB2_05445), glsA2 (GCWB2_09495); carbamoyl-phosphate synthase large subunit: carB (GCWB2_13630); carbamoyl-phosphate synthase small subunit: carA1 (GCWB2_13635); phosphoribosylformylglycinamidine synthase subunit PurQ / glutaminase: purQ (GCWB2_03900).
- L-Glutamine => Carbamoyl phosphate. 2 ATP + L-Glutamine + HCO3- + H2O <=> 2 ADP + Orthophosphate + L-Glutamate + Carbamoyl phosphate (R00575, EC 6.3.5.5). Catalysed by carbamoyl-phosphate synthase large subunit: carB; carbamoyl-phosphate synthase small subunit: carA1.
- L-Glutamine => D-Glucosamine 6-phosphate. L-Glutamine + D-Fructose 6-phosphate <=> L-Glutamate + D-Glucosamine 6-phosphate (R00768, EC 2.6.1.16). Catalysed by glutamine---fructose-6-phosphate transaminase (isomerizing): glmS1 (GCWB2_08420).
- L-Glutamine => 5-Phosphoribosylamine. 5-Phosphoribosylamine + Diphosphate + L-Glutamate <=> L-Glutamine + 5-Phospho-alpha-D-ribose 1-diphosphate + H2O (R01072, EC 2.4.2.14). Catalysed by amidophosphoribosyltransferase: purF (GCWB2_04450).
- (S)-1-Pyrroline-5-carboxylate <=> L-Glutamate. (S)-1-Pyrroline-5-carboxylate + NAD+ + 2 H2O <=> L-Glutamate + NADH + H+ (R00707, EC 1.2.1.88). Catalysed by 1-pyrroline-5-carboxylate dehydrogenase: rocA1 (GCWB2_06650).
- (S)-1-Pyrroline-5-carboxylate <=> L-Glutamate. (S)-1-Pyrroline-5-carboxylate + NADP+ + 2 H2O <=> L-Glutamate + NADPH + H+ (R00708, EC 1.2.1.88). Catalysed by 1-pyrroline-5-carboxylate dehydrogenase: rocA1.
- L-Alanine <=> Pyruvate. L-Alanine + 2-Oxoglutarate <=> Pyruvate + L-Glutamate (R00258, EC 2.6.1.2). Catalysed by alanine-synthesizing transaminase: alaA (GCWB2_21665).
- Pyruvate => L-Alanine. L-Alanine + NAD+ + H2O <=> Pyruvate + Ammonia + NADH + H+ (R00396, EC 1.4.1.1). Catalysed by alanine dehydrogenase: ald4 (GCWB2_14455).
- L-Aspartate => Oxaloacetate. L-Aspartate + H2O + Oxygen <=> Oxaloacetate + Ammonia + Hydrogen peroxide (R00357, EC 1.4.3.16). Catalysed by L-aspartate oxidase: nadB (GCWB2_22630).
- L-Asparagine => L-Aspartate. L-Asparagine + H2O <=> L-Aspartate + Ammonia (R00485, EC 3.5.1.1). Catalysed by L-asparaginase: ansA (GCWB2_15560).
- L-Aspartate <=> L-Asparagine. ATP + L-Aspartate + L-Glutamine + H2O <=> AMP + Diphosphate + L-Asparagine + L-Glutamate (R00578, EC 6.3.5.4). Catalysed by asparagine synthase (glutamine-hydrolysing): asnO (GCWB2_19115), asnB (GCWB2_15875).
- L-Aspartate => N6-(1,2-Dicarboxyethyl)-AMP. GTP + IMP + L-Aspartate <=> GDP + Orthophosphate + N6-(1,2-Dicarboxyethyl)-AMP (R01135, EC 6.3.4.4). Catalysed by adenylosuccinate synthase: purA (GCWB2_20300).
- N6-(1,2-Dicarboxyethyl)-AMP => Fumarate. N6-(1,2-Dicarboxyethyl)-AMP <=> Fumarate + AMP (R01083, EC 4.3.2.2). Catalysed by adenylosuccinate lyase: purB (GCWB2_03860).
- L-Aspartate => N-Carbamoyl-L-aspartate. Carbamoyl phosphate + L-Aspartate <=> Orthophosphate + N-Carbamoyl-L-aspartate (R01397, EC 2.1.3.2). Catalysed by aspartate carbamoyltransferase catalytic subunit: pyrB (GCWB2_13650).
- L-Aspartate => N-(L-Arginino)succinate. ATP + L-Citrulline + L-Aspartate <=> AMP + Diphosphate + N-(L-Arginino)succinate (R01954, EC 6.3.4.5). Catalysed by argininosuccinate synthase: argG (GCWB2_10305).
- N-(L-Arginino)succinate => Fumarate. N-(L-Arginino)succinate <=> Fumarate + L-Arginine (R01086, EC 4.3.2.1). Catalysed by argininosuccinate lyase: argH (GCWB2_10310).

Compounds on the reference map, across all species
Ammonia; Pyruvate; L-Glutamate; 2-Oxoglutarate; Oxaloacetate; L-Alanine; Succinate; L-Aspartate; L-Glutamine; Fumarate; L-Asparagine; Citrate; Carbamoyl phosphate; Succinate semialdehyde; 4-Aminobutanoate; D-Glucosamine 6-phosphate; D-Aspartate; N-Carbamoyl-L-aspartate; 2-Oxoglutaramate; N-Acetyl-L-aspartate; 2-Oxosuccinamate; 5-Phosphoribosylamine; N-(L-Arginino)succinate; N6-(1,2-Dicarboxyethyl)-AMP; (S)-1-Pyrroline-5-carboxylate; N-Acetylaspartylglutamate; beta-Citryl-L-glutamate; N-Acetylaspartylglutamylglutamate

Modules complete in this genome
- GABA (gamma-Aminobutyrate) shunt (M00027)

Related pathways
- Glycolysis / Gluconeogenesis; Citrate cycle (TCA cycle); Arginine biosynthesis; Purine metabolism; Pyrimidine metabolism; Glycine, serine and threonine metabolism; Monobactam biosynthesis; Lysine biosynthesis; Arginine and proline metabolism; Histidine metabolism; beta-Alanine metabolism; Cyanoamino acid metabolism; D-Amino acid metabolism; Glutathione metabolism; Amino sugar and nucleotide sugar metabolism; Pyruvate metabolism; Glyoxylate and dicarboxylate metabolism; Butanoate metabolism; C5-Branched dibasic acid metabolism; Nicotinate and nicotinamide metabolism; Pantothenate and CoA biosynthesis; Porphyrin metabolism; Nitrogen metabolism
